Pathway: Glutathione metabolism - Candidatus Nanohalococcus occultus
KEGG pathway nocc00480
Organism: Candidatus Nanohalococcus occultus (Prokaryotes > Archaea > Nanohalarchaeota > Nanohalococcus)
The steps and any description are KEGG's general ones. This genome's genes are matched to them by orthology.
Only part of this genome's gene assignments is listed here.
Class: Metabolism > Metabolism of other amino acids

Reactions:
gamma-L-Glutamyl-L-cysteine => Glutathione. ATP + gamma-L-Glutamyl-L-cysteine + Glycine <=> ADP + Orthophosphate + Glutathione (R00497, EC 6.3.2.3). Catalysed by glutathione synthase: rimK2 (SVXNc_0870).
